Cellular respiration > glycolysis > cytosolic glycolysis > glyceraldehyde 3-phosphate dehydrogenase activities > NAD-dependent glyceraldehyde 3-phosphate dehydrogenase
Aquilegia oxysepala, MapMan bin assignment (PLAZA 5.0)

Identifier: 2.1.1.4.1
Parent bin: Cellular respiration > glycolysis > cytosolic glycolysis > glyceraldehyde 3-phosphate dehydrogenase activities

Genes assigned to this bin (2):
- Aqoxy3G01441
- Aqoxy5G03533
